Organism: Solanum tuberosum
Source: MapMan bin assignment (Mercator4 v7, UniTato)

Genes assigned to this bin (1):
- Soltu.DM.06G034580

MapMan bin: RNA processing > spliceosome-mediated pre-mRNA splicing > U2-type major spliceosome > U1/U2/U4/U5 snRNP-associated Sm accessory RNP complex > component *(Sm-D1)
Identifier: 15.1.1.6.2
Parent bin: RNA processing > spliceosome-mediated pre-mRNA splicing > U2-type major spliceosome > U1/U2/U4/U5 snRNP-associated Sm accessory RNP complex
